(R)-pantothenate biosynthesis in Blyttiomyces helicus

Class: Cofactor biosynthesis. Proteins placed by automatic annotation (unreviewed entries).

Sub-pathway: (R)-pantothenate from (R)-pantoate and beta-alanine
Step 1 of 1: pantoate--beta-alanine ligase (AMP-forming) (EC 6.3.2.1). Genes: BDK51DRAFT_19288 (A0A4P9WQA2)
  (R)-pantoate + beta-alanine + ATP = (R)-pantothenate + AMP + diphosphate + H(+) [RHEA:10912]
